Pathway: Lipoic acid metabolism - Corynebacterium genitalium
KEGG pathway cgp00785
Organism: Corynebacterium genitalium (Prokaryotes > Bacteria > Actinomycetota > Corynebacterium)
Derived from the reference map by orthology, which does not show that the pathway is active here.
Class: Metabolism > Metabolism of cofactors and vitamins

## Pyruvate oxidation, pyruvate => acetyl-CoA (module M00307, complete in this genome)
1) Pyruvate + Thiamin diphosphate => 2-(alpha-Hydroxyethyl)thiamine diphosphate. Pyruvate + Thiamin diphosphate <=> 2-(alpha-Hydroxyethyl)thiamine diphosphate + CO2 (R00014, EC 1.2.4.1). Catalysed by pyruvate dehydrogenase E1 component: aceE (KBP53_08220).
2) 2-(alpha-Hydroxyethyl)thiamine diphosphate + Enzyme N6-(lipoyl)lysine <=> [Dihydrolipoyllysine-residue acetyltransferase] S-acetyldihydrolipoyllysine + Thiamin diphosphate (R03270, EC 1.2.4.1). Catalysed by pyruvate dehydrogenase E1 component: aceE.
3) [Dihydrolipoyllysine-residue acetyltransferase] S-acetyldihydrolipoyllysine => Acetyl-CoA + Enzyme N6-(dihydrolipoyl)lysine. Acetyl-CoA + Enzyme N6-(dihydrolipoyl)lysine <=> CoA + [Dihydrolipoyllysine-residue acetyltransferase] S-acetyldihydrolipoyllysine (R02569, EC 2.3.1.12). Catalysed by pyruvate dehydrogenase E2 component (dihydrolipoyllysine-residue acetyltransferase): sucB (KBP53_08020).
* Alternative to steps 1-3: Pyruvate => Acetyl-CoA. Pyruvate + CoA + NAD+ <=> Acetyl-CoA + CO2 + NADH + H+ (R00209, EC 1.2.1.104). Catalysed by pyruvate dehydrogenase E1 component: aceE; dihydrolipoyl dehydrogenase: lpdA (KBP53_01125); pyruvate dehydrogenase E2 component (dihydrolipoyllysine-residue acetyltransferase): sucB.
4) Enzyme N6-(dihydrolipoyl)lysine <=> Enzyme N6-(lipoyl)lysine. Enzyme N6-(dihydrolipoyl)lysine + NAD+ <=> Enzyme N6-(lipoyl)lysine + NADH + H+ (R07618, EC 1.8.1.4). Catalysed by dihydrolipoyl dehydrogenase: lpdA.

## Lipoic acid biosynthesis, plants and bacteria, octanoyl-ACP => dihydrolipoyl-E2/H (module M00881, complete in this genome)
1) Octanoyl-[acp] => [Lipoyl-carrier protein E2]-N6-octanoyl-L-lysine. Octanoyl-[acp] + Lipoyl-carrier protein E2 <=> [Lipoyl-carrier protein E2]-N6-octanoyl-L-lysine + Acyl-carrier protein (R12427, EC 2.3.1.181). Catalysed by lipoyl(octanoyl) transferase: lipB (KBP53_08045).
2) [Lipoyl-carrier protein E2]-N6-octanoyl-L-lysine => Enzyme N6-(dihydrolipoyl)lysine. [Lipoyl-carrier protein E2]-N6-octanoyl-L-lysine + [Fe-S] cluster scaffold protein carrying a [4Fe-4S]2+ cluster + 2 S-Adenosyl-L-methionine + 2 Reduced [2Fe-2S] ferredoxin + 8 H+ <=> Enzyme N6-(dihydrolipoyl)lysine + [Fe-S] cluster scaffold protein + 2 Hydrogen sulfide + 4 Fe2+ + 2 L-Methionine + 2 5'-Deoxyadenosine + 2 Oxidized [2Fe-2S] ferredoxin (R12423, EC 2.8.1.8). Catalysed by lipoyl synthase: lipA (KBP53_08050).
3) From the substrate of step 1: Octanoyl-[acp] => [Glycine cleavage system H]-N6-octanoyl-L-lysine. Octanoyl-[acp] + Glycine cleavage system H <=> [Glycine cleavage system H]-N6-octanoyl-L-lysine + Acyl-carrier protein (R12428, EC 2.3.1.181). Catalysed by lipoyl(octanoyl) transferase: lipB.
4) [Glycine cleavage system H]-N6-octanoyl-L-lysine => Dihydrolipoylprotein. [Glycine cleavage system H]-N6-octanoyl-L-lysine + [Fe-S] cluster scaffold protein carrying a [4Fe-4S]2+ cluster + 2 S-Adenosyl-L-methionine + 2 Reduced [2Fe-2S] ferredoxin + 8 H+ <=> Dihydrolipoylprotein + [Fe-S] cluster scaffold protein + 2 Hydrogen sulfide + 4 Fe2+ + 2 L-Methionine + 2 5'-Deoxyadenosine + 2 Oxidized [2Fe-2S] ferredoxin (R12424, EC 2.8.1.8). Catalysed by lipoyl synthase: lipA.

## Glycine cleavage system (module M00621, complete in this genome)
1) Glycine + Lipoylprotein <=> [Protein]-S8-aminomethyldihydrolipoyllysine + CO2 (R03425, EC 1.4.4.2). Catalysed by glycine cleavage system P protein (glycine dehydrogenase): gcvP (KBP53_08030).
2) [Protein]-S8-aminomethyldihydrolipoyllysine + Tetrahydrofolate <=> Dihydrolipoylprotein + 5,10-Methylenetetrahydrofolate + Ammonia (R04125, EC 2.1.2.10). Catalysed by glycine cleavage system T protein (aminomethyltransferase): gcvT (KBP53_08035).
3) Dihydrolipoylprotein <=> Lipoylprotein. Dihydrolipoylprotein + NAD+ <=> Lipoylprotein + NADH + H+ (R03815, EC 1.8.1.4). Catalysed by dihydrolipoyl dehydrogenase: lpdA.
4) From the substrate of step 2: Glycine + Tetrahydrofolate => Ammonia + 5,10-Methylenetetrahydrofolate. Glycine + Tetrahydrofolate + NAD+ <=> 5,10-Methylenetetrahydrofolate + Ammonia + CO2 + NADH + H+ (R01221, EC 1.4.1.27). Catalysed by glycine cleavage system P protein (glycine dehydrogenase): gcvP; dihydrolipoyl dehydrogenase: lpdA; glycine cleavage system T protein (aminomethyltransferase): gcvT; glycine cleavage system H protein: gcvH (KBP53_08040).

## Further reactions
* 2-Oxoglutarate + Thiamin diphosphate => 3-Carboxy-1-hydroxypropyl-ThPP. 2-Oxoglutarate + Thiamin diphosphate <=> 3-Carboxy-1-hydroxypropyl-ThPP + CO2 (R00621, EC 1.2.4.2). Catalysed by multifunctional 2-oxoglutarate metabolism enzyme: KBP53_04545.
* 3-Carboxy-1-hydroxypropyl-ThPP + Enzyme N6-(lipoyl)lysine <=> [Dihydrolipoyllysine-residue succinyltransferase] S-succinyldihydrolipoyllysine + Thiamin diphosphate (R03316, EC 1.2.4.2). Catalysed by multifunctional 2-oxoglutarate metabolism enzyme: KBP53_04545.
* [Dihydrolipoyllysine-residue succinyltransferase] S-succinyldihydrolipoyllysine => Succinyl-CoA + Enzyme N6-(dihydrolipoyl)lysine. Succinyl-CoA + Enzyme N6-(dihydrolipoyl)lysine <=> CoA + [Dihydrolipoyllysine-residue succinyltransferase] S-succinyldihydrolipoyllysine (R02570, EC 2.3.1.61). Catalysed by multifunctional 2-oxoglutarate metabolism enzyme: KBP53_04545.
* (R)-Lipoate => Lipoyl-AMP. ATP + (R)-Lipoate <=> Diphosphate + Lipoyl-AMP (R07770, EC 6.3.1.20). Catalysed by lipoate---protein ligase: KBP53_10270.
* Octanoic acid => [Lipoyl-carrier protein E2]-N6-octanoyl-L-lysine. ATP + Octanoic acid + Lipoyl-carrier protein E2 <=> [Lipoyl-carrier protein E2]-N6-octanoyl-L-lysine + AMP + Diphosphate (R12429, EC 6.3.1.20). Catalysed by lipoate---protein ligase: KBP53_10270.
* (R)-Lipoate => Lipoylprotein. ATP + (R)-Lipoate + Glycine cleavage system H <=> Lipoylprotein + AMP + Diphosphate (R12433, EC 6.3.1.20). Catalysed by lipoate---protein ligase: KBP53_10270.
* Dihydrolipoate => Dihydrolipoyl-AMP. ATP + Dihydrolipoate <=> Dihydrolipoyl-AMP + Diphosphate (R12434). Catalysed by lipoate---protein ligase: KBP53_10270.
* (R)-Lipoate => Enzyme N6-(lipoyl)lysine. ATP + (R)-Lipoate + Lipoyl-carrier protein E2 <=> Enzyme N6-(lipoyl)lysine + AMP + Diphosphate (R12449, EC 6.3.1.20). Catalysed by lipoate---protein ligase: KBP53_10270.

## Modules complete in this genome
* Glycine cleavage system (M00621)
* Pyruvate oxidation, pyruvate => acetyl-CoA (M00307)
* Lipoic acid biosynthesis, plants and bacteria, octanoyl-ACP => dihydrolipoyl-E2/H (M00881)
